MapMan bin: Cellular respiration > oxidative phosphorylation > cytochrome c oxidase complex > accessory assembly components > component COX11
Species: Vaccinium macrocarpon
Database: MapMan bin assignment (PLAZA 5.0)
Identifier: 2.4.5.2.1
Parent bin: Cellular respiration > oxidative phosphorylation > cytochrome c oxidase complex > accessory assembly components

Genes assigned to this bin (2):
- vmacro19339
- vmacro18517
